Organism: Salvia bowleyana
Source: MapMan bin assignment (PLAZA 5.0)

Genes assigned to this bin (2):
- SalBow2G1414
- SalBow6G6351

MapMan bin: Solute transport > channels > VIC superfamily > cation channel (DMI1)
Identifier: 24.3.2.5
Parent bin: Solute transport > channels > VIC superfamily
